methylsalicylate degradation

Organism: Zea mays CML69
Source: MaizeGDB_E2P2_CML69 E2P2 pathway table (computationally predicted pathway/genome database)

Reaction steps:
1. methylsalicylate + H2O => H+ + salicylate + methanol (EC 3.1.1.1; RXNQT-4366)
   enzyme: carboxylesterase, encoded by Zm00020ab011520, Zm00020ab038770, Zm00020ab038790, Zm00020ab040500, Zm00020ab067560, Zm00020ab091990, Zm00020ab094760, Zm00020ab099830, Zm00020ab101620, Zm00020ab101660, Zm00020ab101670, Zm00020ab112800, Zm00020ab112810, Zm00020ab117870, Zm00020ab117890, Zm00020ab120220, Zm00020ab120470, Zm00020ab120610, Zm00020ab123250, Zm00020ab124520, Zm00020ab124580, Zm00020ab125360, Zm00020ab132700, Zm00020ab145690, Zm00020ab148550, Zm00020ab163650, Zm00020ab182060, Zm00020ab182160, Zm00020ab184780, Zm00020ab197980, Zm00020ab197990, Zm00020ab204970, Zm00020ab205960, Zm00020ab207170, Zm00020ab216240, Zm00020ab228110, Zm00020ab231650, Zm00020ab240870, Zm00020ab241580, Zm00020ab247910, Zm00020ab275420, Zm00020ab275430, Zm00020ab275450, Zm00020ab277170, Zm00020ab279770, Zm00020ab282050, Zm00020ab286820, Zm00020ab289040, Zm00020ab291900, Zm00020ab292040, Zm00020ab292050, Zm00020ab296260, Zm00020ab298550, Zm00020ab304530, Zm00020ab304550, Zm00020ab304560, Zm00020ab304570, Zm00020ab304580, Zm00020ab304590, Zm00020ab312400, Zm00020ab313760, Zm00020ab319590, Zm00020ab319820, Zm00020ab319840, Zm00020ab319850, Zm00020ab319900, Zm00020ab319910, Zm00020ab331530, Zm00020ab333480, Zm00020ab333500, Zm00020ab333550, Zm00020ab333570, Zm00020ab333590, Zm00020ab333930, Zm00020ab340870, Zm00020ab340920, Zm00020ab340930, Zm00020ab343310, Zm00020ab343320, Zm00020ab343330, Zm00020ab343340, Zm00020ab343400, Zm00020ab347200, Zm00020ab354300, Zm00020ab354540, Zm00020ab355580, Zm00020ab355590, Zm00020ab356750, Zm00020ab370590, Zm00020ab378290, Zm00020ab382380, Zm00020ab382420, Zm00020ab388940, Zm00020ab403860, Zm00020ab424390, Zm00020ab430700
2. acibenzolar-S-methyl + H2O => acibenzolar + methanol (EC 3.1.1.1; RXN18C3-61)
   no enzyme is linked to this step in the database

Genes (96): Zm00020ab011520, Zm00020ab038770, Zm00020ab038790, Zm00020ab040500, Zm00020ab067560, Zm00020ab091990, Zm00020ab094760, Zm00020ab099830, Zm00020ab101620, Zm00020ab101660, Zm00020ab101670, Zm00020ab112800, Zm00020ab112810, Zm00020ab117870, Zm00020ab117890, Zm00020ab120220, Zm00020ab120470, Zm00020ab120610, Zm00020ab123250, Zm00020ab124520, Zm00020ab124580, Zm00020ab125360, Zm00020ab132700, Zm00020ab145690, Zm00020ab148550, Zm00020ab163650, Zm00020ab182060, Zm00020ab182160, Zm00020ab184780, Zm00020ab197980, Zm00020ab197990, Zm00020ab204970, Zm00020ab205960, Zm00020ab207170, Zm00020ab216240, Zm00020ab228110, Zm00020ab231650, Zm00020ab240870, Zm00020ab241580, Zm00020ab247910, Zm00020ab275420, Zm00020ab275430, Zm00020ab275450, Zm00020ab277170, Zm00020ab279770, Zm00020ab282050, Zm00020ab286820, Zm00020ab289040, Zm00020ab291900, Zm00020ab292040, Zm00020ab292050, Zm00020ab296260, Zm00020ab298550, Zm00020ab304530, Zm00020ab304550, Zm00020ab304560, Zm00020ab304570, Zm00020ab304580, Zm00020ab304590, Zm00020ab312400, Zm00020ab313760, Zm00020ab319590, Zm00020ab319820, Zm00020ab319840, Zm00020ab319850, Zm00020ab319900, Zm00020ab319910, Zm00020ab331530, Zm00020ab333480, Zm00020ab333500, Zm00020ab333550, Zm00020ab333570, Zm00020ab333590, Zm00020ab333930, Zm00020ab340870, Zm00020ab340920, Zm00020ab340930, Zm00020ab343310, Zm00020ab343320, Zm00020ab343330, Zm00020ab343340, Zm00020ab343400, Zm00020ab347200, Zm00020ab354300, Zm00020ab354540, Zm00020ab355580, Zm00020ab355590, Zm00020ab356750, Zm00020ab370590, Zm00020ab378290, Zm00020ab382380, Zm00020ab382420, Zm00020ab388940, Zm00020ab403860, Zm00020ab424390, Zm00020ab430700

Identifier: PWY18C3-24
Pathway class: Metabolic Clusters; Phenylpropanoid Derivative Degradation
Linked pathways: methylsalicylate -> methylsalicylate biosynthesis
Expected taxonomic range: Magnoliopsida
Expected taxonomic range: Magnoliopsida
References: PMID 2088175, 11459065, 7858199, 17746925, 9489012, 12297650, 18631626, 8758979, 8624439, 17108957, 15337097, 17834449, 12837250, 22785561, 22699612, 19820324, 21535470, 25584724, 27303403, 20687805, 19131332, 17916738, 14673096, 12223676, 15668381, 20621100

Summary (from the reference record of this pathway):
The conversion of methylsalicylate to salicylate is part of the systemic acquired resistance (SAR) in plants. Plant defense is based on the interaction between pathogen and host on the molecular level, often referred to as gene-for-gene interaction [PMID 2088175] which elicits a response such as ion flux changes, increased production of reactive oxygen species (ROS) or the release/production of salicylate, nitric oxide and increased expression of pathogen related (PR) genes [PMID 11459065]. The hydroxybenzoate salicylate has been recognized as a stress hormone that functions as a signal in the SAR pathway in plants [PMID 7858199]. It has been proposed to be involved in the activation of plant defensive actions at both the infection as well as distal, uninfected sites, hence acting systemically. Plants attacked by pathogens often accumulate high amounts of salicylate [PMID 17746925]. Salicylate can be metabolized in plants in various ways and may occur as a methylated [PMID 9489012] (see methylsalicylate biosynthesis) or glucose conjugated compound [PMID 12297650] (compare also with phenylpropanoid volatiles glycoconjugation (tomato)). The expression of pathogen related (PR) genes in tobacco when infected with the tobacco mosaic virus (TMV) is similar to PR gene expressions after treatment with exogenous salicylate [PMID 18631626]. At the same time levels of methylsalicylate rise up in response to pathogen invasion. Aside from pathogen infections systemic acquired resistance (SAR) has been reported to be induced by a number of chemicals such as the above mentioned salicylate but also the synthetic compound acibenzolar-S-methyl [PMID 8758979] and at least for local resistance 2,2,2,2'-tetra-fluoroacetophenone [PMID 20687805, 19131332]. The former is widely used in agriculture because of its low toxicological impact on plants compared to commercially used pesticides [PMID 8624439]. The plant immune system is fine-tuned to attacks of pathogens and may respond directly or indirectly in various ways, for instance in form of a hypersensitive response (HR) [PMID 17108957]. There are still many open questions regarding the SAR immune response in plants but a clearer picture of the process has been obtained over the last years (reviewed in [PMID 7858199]). Although salicylate has been reported to be involved in many developmental processes in plants including thermogenesis [PMID 17834449] and stresses of biotic or abiotic nature the main focus of research was upon its role in plant immune responses and respective signaling pathways. The mechanism through which salicylate operates in the SAR immune response appears to be via methylsalicylate, which functions as a mobile signal in the phloem [PMID 17916738] and is re-converted to salicylate at the target issues by the action of the methylsalicylate esterase. The released salicylate then initiates the SAR response and induces the expression of NPR genes [PMID 15337097]. The latter, particularly NPR1 might be induced via redox changes [PMID 12837250] and has also been shown to interact with other NPR genes [PMID 22785561, 22699612]. However, not all immune responses in plants are upregulated in the same way. Some defense related pathways are responsive to salicylate but independent of NPR1 [PMID 19820324, 21535470]. Consequently, salicylate may not act as an receptor in the traditional sense but through many targets in various developmental processes related to biochemistry, physiology and pathology in plants and animals ([PMID 14673096, 25584724] and summarized in [PMID 27303403]). The purified methylsalicylate esterase from Nicotiana tabacum (SABP2) [PMID 12223676] was studied with respect to local and systemic resistance against the tobacco mosaic virus (TMV) [PMID 14673096]. Biochemical and structural research of the protein revealed the high affinity towards salicylate which allows the regulation of the enzyme at distal, unaffected tissues. The catalytic triad characteristic for the α/β hydrolase superfamily (Ser-81, His-238, and Asp-210) was present in SABP2 with Ser-81 being determined as essential for esterase activity [PMID 15668381]. The SABP2 encoded protein was shown to also catalyze the conversion of acibenzolar-S-methyl to acibenzolar. Interestingly, SABP2 silenced plants treated with acibenzolar-S-methyl (ASM) were unable to induce the expression of pathogenesis related (PR) genes, especially PR-1 whereas the same plants treated with the esterase product, i.e. acibenzolar elicit a SAR response. This indicates that the SABP2 encoded methylsalicylate esterase does not act as receptor in the SAR immune response but rather as a biochemical mediator in the SAR signaling pathway [PMID 20621100]. In contrast to tobacco which has very low concentrations of salicylate in non-induced tissues, potato (Solanum tuberosum) contains naturally rather high amounts of salicylate. Nevertheless, the methylsalicyl esterase (MES1) characterized from potato exhibited not only comparable biochemical properties but also, via its catalyzed reaction to form salicylate from methylsalicylate, elicited corresponding immune responses in this plant. In general, silencing of MES1 in Solanum tuberosum resulted in a different SAR, increased the level of methylsalicylate at induced leaves under concurrent decreased levels of salicylate at distal, untreated tissues and diminished the expression of pathogen-related (PR) genes, e.g. PR-1 [PMID 20687805].
